# Cysteine and methionine metabolism - Cryptosporidium parvum
KEGG pathway cpv00270
Organism: Cryptosporidium parvum (Eukaryotes > Protists > Alveolates > Apicomplexans)
Projected from a reference pathway through KEGG orthologs, so not all of it need apply to this organism.
Class: Metabolism > Amino acid metabolism

[Methionine degradation (module M00035, partly present)]
1. L-Methionine => S-Adenosyl-L-methionine. Orthophosphate + Diphosphate + S-Adenosyl-L-methionine <=> ATP + L-Methionine + H2O (R00177, EC 2.5.1.6). Catalysed by S-adenosylmethionine synthetase: cgd7_2650.
2. S-Adenosyl-L-methionine => S-Adenosyl-L-homocysteine. Reaction R04858. No gene is listed for this step.
3. S-Adenosyl-L-homocysteine => L-Homocysteine. S-Adenosyl-L-homocysteine + H2O <=> Adenosine + L-Homocysteine (R00192, EC 3.13.2.1). Catalysed by adenosylhomocysteinase: cgd3_80.
4. L-Serine + L-Homocysteine => L-Cystathionine. Reaction R01290. No gene is listed for this step.
